# Oxidative phosphorylation - Peptoniphilus genitalis
KEGG pathway pgk00190
Organism: Peptoniphilus genitalis (Prokaryotes > Bacteria > other Bacillota > Peptoniphilus)
Derived from the reference map by orthology, which does not show that the pathway is active here.
Only part of this genome's gene assignments is listed here.
Class: Metabolism > Energy metabolism

Genes:
ppk1 (M9426_07750): polyphosphate kinase [K00937; EC 2.7.4.1]
M9426_01215: V-type ATP synthase subunit B [K02118]
M9426_02980: ATP synthase subunit C [K02124]

Modules complete in this genome:
V/A-type ATPase, prokaryotes (M00159)
